AMP biosynthesis via de novo pathway in Acromyrmex charruanus

Class: Purine metabolism. Proteins placed by automatic annotation (unreviewed entries).

Sub-pathway: AMP from IMP
Step 1 of 2: adenylosuccinate synthase (EC 6.3.4.4). Genes: G6Z76_0002495 (A0A836F410)
  IMP + L-aspartate + GTP = N(6)-(1,2-dicarboxyethyl)-AMP + GDP + phosphate + 2 H(+) [RHEA:15753]
Step 2 of 2: adenylosuccinate lyase (EC 4.3.2.2). Genes: Adsl (G6Z76_0007086, A0A836K857)
  (2S)-2-[5-amino-1-(5-phospho-beta-D-ribosyl)imidazole-4-carboxamido]succinate = 5-amino-1-(5-phospho-beta-D-ribosyl)imidazole-4-carboxamide + fumarate [RHEA:23920]
  N(6)-(1,2-dicarboxyethyl)-AMP = fumarate + AMP [RHEA:16853]
